L-phenylalanine degradation in Flavobacterium beibuense F44-8

Class: Amino-acid degradation. Proteins placed by automatic annotation (unreviewed entries).

Other members. Genes: Q763_05300 (A0A0A2LTC3)
